Path2Models BMID000000141470: Glyoxylate and dicarboxylate metabolism
Organism: Gibberella zeae (strain PH-1 / ATCC MYA-4620 / FGSC 9075 / NRRL 31084)
22 reactions and 39 genes.
The model assigns no subsystems; reactions are grouped by the KEGG pathway of their KEGG reaction, so a group may be only a fragment of its pathway. Arrows are two-way because the pipeline did not curate directions.

reaction | equation | compartment | EC | gene rule | PMID
MNXR30609_i: isocitrate hydro-lyase (cis-aconitate-forming) | H2O + cis-aconitate(3-) <-> isocitrate(3-) | intracellular | 4.2.1.3 | FG07953_1 or FG10198_1 | -
MNXR31733_i: isocitrate glyoxylate-lyase (succinate-forming) | isocitrate(3-) <-> succinate(2-) + glyoxylate | intracellular | 4.1.3.1 | FG00176_1 or FG09896_1 | -
MNXR5465_i: L-Serine:glyoxylate aminotransferase | L-serine + glyoxylate <-> glycine + 3-hydroxypyruvate | intracellular | 2.6.1.45 | FG10893_1 or FG06290_1 or FG08350_1 or FG09873_1 | -
MNXR2619_i: 5,10-Methylenetetrahydrofolate:glycine hydroxymethyltransferase | (6R)-5,10-methylenetetrahydrofolate + H2O + glycine <-> L-serine + (6S)-5,6,7,8-tetrahydrofolate | intracellular | 2.1.2.1 | FG06290_1 or FG08350_1 or FG09873_1 or FG01151_1 | -
MNXR2317_i: 10-Formyltetrahydrofolate amidohydrolase | H2O + 10-formyltetrahydrofolate(2-) <-> H(+) + formate + (6S)-5,6,7,8-tetrahydrofolate | intracellular | 3.5.1.10 | FG08971_1 | -
MNXR2273_i: Formamide amidohydrolase | formamide + H2O <-> NH4(+) + formate | intracellular | 3.5.1.49 | FG09042_1 | -
MNXR2200_i: Formate:NAD+ oxidoreductase | formate + NAD(+) <-> NADH(2-) + CO(2) | intracellular | 1.2.1.2 | FG06127_1 | -
MNXR2758_i: glycine synthase | glycine + (6S)-5,6,7,8-tetrahydrofolate + NAD(+) <-> NADH(2-) + CO(2) + NH4(+) + (6R)-5,10-methylenetetrahydrofolate | intracellular | 1.4.4.2, 1.8.1.4, 2.1.2.10 | FG08351_1 or FG08976_1 or FG01151_1 | -
MNXR3464_i: (S)-malate:NAD+ oxidoreductase | H(+) + NADH(2-) + oxaloacetate <-> NAD(+) + (S)-malate | intracellular | 1.1.1.299, 1.1.1.37, 1.1.1.38 | FG02461_1 or FG02504_1 | -
MNXR3388_i: acetyl-CoA:glyoxylate C-acetyltransferase (thioester-hydrolysing, carboxymethyl-forming) | H2O + acetyl-CoA(4-) + glyoxylate <-> H(+) + CoA + (S)-malate | intracellular | 2.3.3.9, 4.1.3.2 | FG08700_1 | -
MNXR2759_i: Glycolate:NAD+ oxidoreductase | H(+) + NADH(2-) + glyoxylate <-> glycolate + NAD(+) | intracellular | 1.1.1.26, 1.1.1.29, 1.1.1.79 | FG00145_1 | -
MNXR2764_i: Glycolate:oxygen 2-oxidoreductase | hydrogen peroxide + glyoxylate <-> glycolate + dioxygen | intracellular | 1.1.3.-, 1.1.3.15 | FG00145_1 | -
MNXR4193_i: 2-Phosphoglycolate phosphohydrolase | H2O + 2-phosphonatoglycolate(3-) <-> glycolate + phosphate | intracellular | 3.1.3.18 | FG03826_1 | -
MNXR2760_i: glycolate:NADP+ oxidoreductase | H(+) + NADPH + glyoxylate <-> glycolate + NADP(+) | intracellular | 1.1.1.26, 1.1.1.79 | FG00145_1 | -
MNXR1045_i: hydrogen-peroxide:hydrogen-peroxide oxidoreductase | 2 H2O + dioxygen <-> 2 hydrogen peroxide | intracellular | 1.11.1.21, 1.11.1.6 | FG02217_1 or FG02881_1 or FG05695_1 or FG06554_1 or FG06596_1 or FG06733_1 | -
MNXR13127_i: D-Ribulose 1,5-bisphosphate oxygenase | 2 H(+) + 3-phospho-D-glycerate + 2-phosphonatoglycolate(3-) <-> D-ribulose 1,5-bisphosphate(4-) + dioxygen | intracellular | 4.1.1.-, 4.1.1.39 | FG00194_1 or FG00832_1 or FG02819_1 or FG05937_1 | -
MNXR32767_i: L-Glutamate:ammonia ligase (ADP-forming) | H(+) + L-glutamine zwitterion + ADP + phosphate <-> NH4(+) + ATP + L-glutamate | intracellular | 6.3.1.2 | FG10264_1 | -
MNXR33777_i: Glycine:2-oxoglutarate aminotransferase | 2-oxoglutarate + glycine <-> glyoxylate + L-glutamate | intracellular | 2.6.1.4, 2.6.1.44 | FG10893_1 or FG09652_1 | -
MNXR443_i: citrate hydro-lyase (cis-aconitate-forming) | H2O + cis-aconitate(3-) <-> citrate | intracellular | 4.2.1.3, 4.2.1.4 | FG07953_1 or FG10198_1 | -
MNXR1298_i: acetyl-CoA:oxaloacetate C-acetyltransferase (thioester-hydrolysing) | H2O + acetyl-CoA(4-) + oxaloacetate <-> H(+) + CoA + citrate | intracellular | 2.3.3.1, 2.3.3.3, 4.1.3.7 | FG00175_1 or FG01422_1 or FG02352_1 or FG06039_1 | -
MNXR341_i: Acetyl-CoA:acetyl-CoA C-acetyltransferase | CoA + acetoacetyl-CoA(4-) <-> 2 acetyl-CoA(4-) | intracellular | 2.3.1.16, 2.3.1.9 | FG05087_1 or FG09321_1 | -
MNXR2756_i: ATP:(R)-glycerate 3-phosphotransferase | H(+) + 3-phospho-D-glycerate + ADP <-> D-glycerate + ATP | intracellular | 2.7.1.31 | FG09644_1 or FG11526_1 | -